Organism: Kumtagia ephedrae. Proteins placed by automatic annotation (unreviewed entries).

Member: lipid IVA 3-deoxy-D-manno-octulosonic acid transferase (EC 2.4.99.12). Genes: C7I84_10475 (A0A2P7SFK6)
  lipid IVA (E. coli) + CMP-3-deoxy-beta-D-manno-octulosonate = alpha-Kdo-(2->6)-lipid IVA (E. coli) + CMP + H(+) [RHEA:28066]

Pathway: LPS core biosynthesis (bacterial outer membrane biogenesis) in Kumtagia ephedrae.
